# AALP_AA1G338300 targets

Organism: Arabis alpina
Source: PlantRegMap
Method: promoter scan with the factor's binding motif, no further support

Genes with the motif in their promoter (172):
AALP_AA6G006900 AALP_AAs58154U000200 AALP_AA1G011200 AALP_AA3G328500 AALP_AA1G212300 AALP_AAs65934U000400 AALP_AA7G150500 AALP_AA1G275300 AALP_AA4G118300 AALP_AA1G021900 AALP_AA4G136200 AALP_AAs56345U000100 AALP_AA8G146100 AALP_AA7G066500 AALP_AA2G008700 AALP_AA6G129900 AALP_AA4G193600 AALP_AA1G209300 AALP_AA4G028900 AALP_AA5G024500 AALP_AA6G020700 AALP_AA5G034900 AALP_AA8G319800 AALP_AA4G098400 AALP_AA5G250900
AALP_AA5G132500 AALP_AA2G225500 AALP_AA8G022300 AALP_AA1G181700 AALP_AA6G135400 AALP_AA1G173000 AALP_AA2G260200 AALP_AA8G473000 AALP_AA5G105500 AALP_AAs70636U000400 AALP_AAs70636U001200 AALP_AA5G110000 AALP_AA4G193700 AALP_AA8G079400 AALP_AA5G031200 AALP_AA3G239000 AALP_AA8G470400 AALP_AA3G066300 AALP_AA7G086100 AALP_AA5G197600 AALP_AA1G045600 AALP_AA7G271500 AALP_AA4G055700 AALP_AA4G270900 AALP_AA5G072200
AALP_AA8G147700 AALP_AA6G127500 AALP_AA3G313300 AALP_AA2G012100 AALP_AA1G208000 AALP_AA3G145000 AALP_AA3G084900 AALP_AA1G170300 AALP_AA3G035400 AALP_AAs67262U000300 AALP_AA5G207800 AALP_AA7G230000 AALP_AA1G330500 AALP_AA8G478900 AALP_AA5G246800 AALP_AA8G177400 AALP_AA1G066800 AALP_AA1G066500 AALP_AAs63106U000100 AALP_AA2G090000 AALP_AA5G134800 AALP_AA4G140900 AALP_AA5G229600 AALP_AA6G167400 AALP_AA2G156300
AALP_AA1G291600 AALP_AAs62920U000800 AALP_AA4G139100 AALP_AA6G359900 AALP_AA4G136100 AALP_AA5G186700 AALP_AA3G317100 AALP_AA5G087500 AALP_AA8G259100 AALP_AA6G214800 AALP_AA8G479000 AALP_AA3G128700 AALP_AA7G093500 AALP_AA8G376000 AALP_AA8G163100 AALP_AA6G053500 AALP_AA8G241900 AALP_AA6G137800 AALP_AA3G110400 AALP_AAs69112U000100 AALP_AA3G231700 AALP_AA1G229300 AALP_AA7G170000 AALP_AAs61471U000200 AALP_AAs67539U000200
AALP_AA3G009200 AALP_AA3G098600 AALP_AA1G088000 AALP_AAs63141U000100 AALP_AA4G106000 AALP_AAs62014U000100 AALP_AA1G036600 AALP_AAs50253U000800 AALP_AA3G086900 AALP_AA8G127800 AALP_AA4G146700 AALP_AA8G346700 AALP_AA5G073400 AALP_AA6G195200 AALP_AA3G315200 AALP_AA2G236800 AALP_AA3G009300 AALP_AA8G319900 AALP_AA1G235700 AALP_AA6G125400 AALP_AA3G197100 AALP_AA4G152000 AALP_AA5G234700 AALP_AA6G130300 AALP_AA3G132200
AALP_AAs43197U000100 AALP_AA8G063600 AALP_AA7G263200 AALP_AA1G031700 AALP_AA5G040000 AALP_AA3G068100 AALP_AA7G148500 AALP_AA5G056800 AALP_AA2G155100 AALP_AA8G509300 AALP_AA6G010800 AALP_AA2G166500 AALP_AA2G111400 AALP_AA4G233300 AALP_AAs41607U000100 AALP_AA3G314700 AALP_AA1G330400 AALP_AA6G120500 AALP_AA2G091000 AALP_AA7G015300 AALP_AA8G437600 AALP_AA5G112100 AALP_AA3G274100 AALP_AA8G389100 AALP_AA5G223900
AALP_AA8G338800 AALP_AA8G088100 AALP_AA6G136600 AALP_AA3G299600 AALP_AA4G138700 AALP_AA7G066600 AALP_AA8G187600 AALP_AA1G222400 AALP_AA5G152400 AALP_AAs46949U000100 AALP_AAs53838U000100 AALP_AA8G039400 AALP_AA6G163800 AALP_AA8G362200 AALP_AA6G081500 AALP_AAs65529U000100 AALP_AA2G212700 AALP_AA1G315600 AALP_AA5G232700 AALP_AA6G125100 AALP_AA6G266600 AALP_AA8G507000
